Organism: Nocardia brasiliensis ATCC 700358. Proteins placed by automatic annotation (unreviewed entries).

Sub-pathway: NH(3) and pyruvate from L-alanine
Step 1 of 1: alanine dehydrogenase (EC 1.4.1.1). Genes: O3I_016460 (K0ENR6), O3I_010965 (K0ESQ9)
  L-alanine + NAD(+) + H2O = pyruvate + NH4(+) + NADH + H(+) [RHEA:18405]

Pathway: L-alanine degradation via dehydrogenase pathway (amino-acid degradation) in Nocardia brasiliensis ATCC 700358.
